L-methionine biosynthesis via de novo pathway in Paracoccus liaowanqingii

Class: Amino-acid biosynthesis. Proteins placed by automatic annotation (unreviewed entries).

Sub-pathway: L-homocysteine from O-succinyl-L-homoserine
Step 1 of 1. Genes: metZ (E4L95_01100, A0A4Z1CSN5)
  O-succinyl-L-homoserine + hydrogen sulfide = L-homocysteine + succinate [RHEA:27826]

Sub-pathway: L-homoserine from L-aspartate
Step 1 of 3: aspartate kinase (EC 2.7.2.4). Genes: E4L95_01220 (A0A4P7HP36)
  L-aspartate + ATP = 4-phospho-L-aspartate + ADP [RHEA:23776]
Step 2 of 3: aspartate-semialdehyde dehydrogenase (EC 1.2.1.11). Genes: asd (E4L95_11110, A0A4Z1CBZ1)
  L-aspartate 4-semialdehyde + phosphate + NADP(+) = 4-phospho-L-aspartate + NADPH + H(+) [RHEA:24284]

Sub-pathway: L-methionine from L-homocysteine (MetH route)
Step 1 of 1: methionine synthase (EC 2.1.1.13). Genes: metH (E4L95_07805, A0A4Z1C0Z7)
  (6S)-5-methyl-5,6,7,8-tetrahydrofolate + L-homocysteine = (6S)-5,6,7,8-tetrahydrofolate + L-methionine [RHEA:11172]

Sub-pathway: O-acetyl-L-homoserine from L-homoserine
Step 1 of 1: homoserine O-acetyltransferase (EC 2.3.1.31). Genes: metAA (E4L95_07780, A0A4Z1CD63)
  L-homoserine + acetyl-CoA = O-acetyl-L-homoserine + CoA [RHEA:13701]

Not placed at a step:
Other members. Genes: E4L95_10250 (A0A4Z1BVX4)
